# Biosynthesis of various plant secondary metabolites - Agromyces intestinalis
KEGG pathway ail00999
Organism: Agromyces intestinalis (Prokaryotes > Bacteria > Actinomycetota > Agromyces)
Derived from the reference map by orthology, which does not show that the pathway is active here.
Only part of this genome's gene assignments is listed here.
Class: Metabolism > Biosynthesis of other secondary metabolites

[Reactions]
* cis-beta-D-Glucosyl-2-hydroxycinnamate => cis-2-Hydroxycinnamate. cis-beta-D-Glucosyl-2-hydroxycinnamate + H2O <=> cis-2-Hydroxycinnamate + D-Glucose (R04998, EC 3.2.1.21). Catalysed by beta-glucosidase: FLP10_07475; beta-glucosidase: FLP10_07250, FLP10_08365, FLP10_15805.
